EMBL GEMs Intrasporangium oryzae NRRL B 24470: Aromatic Compound degradation
Organism: Intrasporangium oryzae NRRL B 24470
7 reactions and 3 genes.
The model file names no subsystems; reactions are grouped by the subsystem or pathway that their identifiers have in BiGG, VMH, KEGG or MetaCyc, so a group may be only a fragment of its pathway.

- H2O + Nicotinamide adenine dinucleotide + Benzaldehyde => 2 H+ + Nicotinamide adenine dinucleotide - reduced + Benzoate in the cytosol. Benzaldehyde dehydrogenase (EC 1.2.1.29), encoded by WP_034805201.1.
- ATP + Coenzyme A + 4 H+ + Benzoate => AMP + Diphosphate + Benzoyl-CoA in the cytosol. Benzoate CoA ligase (EC 6.2.1.25), encoded by WP_034805408.1.
- 4 H+ + Succinyl-CoA + Benzoate <=> Succinate + Benzoyl-CoA in the cytosol. Succinyl:benzoate CoA transferase, encoded by WP_034800265.1.
- 4-Hydroxybenzoate + Succinyl-CoA <=> Succinate + 4 hydroxybenoyl CoA in the cytosol. Succinyl:4-hydroxybenzoate CoA transferase, encoded by WP_034800265.1.
- 6 H+ + 4 hydroxybenoyl CoA + Ferredoxin (reduced form 4:2) => H2O + Benzoyl-CoA + Ferredoxin (oxidized form 4:2) in the cytosol. 4-hydroxybenzoylCoA reducatse, no gene assigned.
- H2O + Nicotinamide adenine dinucleotide + 4-Hydroxybenzaldehyde => 4-Hydroxybenzoate + 2 H+ + Nicotinamide adenine dinucleotide - reduced in the cytosol. VNDH 2 (EC 1.2.1.64), encoded by WP_034805201.1.
- 4-Hydroxybenzoate + ATP + Coenzyme A => AMP + Diphosphate + 4 hydroxybenoyl CoA in the cytosol. 4-hydroxybenzoate--coenzyme A ligase (EC 6.2.1.27), encoded by WP_034805408.1.

Genes: WP_034805408.1, WP_034805201.1, WP_034800265.1